Pyrimidine metabolism - Macadamia integrifolia (macadamia nut)
KEGG pathway ming00240
Organism: Macadamia integrifolia (macadamia nut) (Eukaryotes > Plants > Eudicots > Protea family)
Genes are placed on KEGG's reference pathway by orthology. The organism may not use every step.
Class: Metabolism > Nucleotide metabolism

## Pyrimidine degradation, uracil => beta-alanine, thymine => 3-aminoisobutanoate (module M00046, complete in this genome)
1) Uracil <=> 5,6-Dihydrouracil. 5,6-Dihydrouracil + NADP+ <=> Uracil + NADPH + H+ (R00978, EC 1.3.1.2). Catalysed by dihydropyrimidine dehydrogenase (NADP+): 122060236.
2) 5,6-Dihydrouracil <=> 3-Ureidopropionate. 5,6-Dihydrouracil + H2O <=> 3-Ureidopropionate (R02269, EC 3.5.2.2). Catalysed by dihydropyrimidinase: 122065086, 122084265, 122084493.
3) 3-Ureidopropionate => beta-Alanine. 3-Ureidopropionate + H2O <=> beta-Alanine + CO2 + Ammonia (R00905, EC 3.5.1.6). Catalysed by beta-ureidopropionase: 122061177, 122076148.
4) New starting compound: Thymine <=> (R)-5,6-Dihydrothymine. (R)-5,6-Dihydrothymine + NADP+ <=> Thymine + NADPH + H+ (R01415, EC 1.3.1.2). Catalysed by dihydropyrimidine dehydrogenase (NADP+): 122060236.
5) (R)-5,6-Dihydrothymine <=> (R)-3-Ureidoisobutyrate. (R)-5,6-Dihydrothymine + H2O <=> (R)-3-Ureidoisobutyrate (R03055, EC 3.5.2.2). Catalysed by dihydropyrimidinase: 122065086, 122084265, 122084493.
6) (R)-3-Ureidoisobutyrate => (R)-3-Amino-2-methylpropanoate. (R)-3-Ureidoisobutyrate + H2O <=> (R)-3-Amino-2-methylpropanoate + CO2 + Ammonia (R04666, EC 3.5.1.6). Catalysed by beta-ureidopropionase: 122061177, 122076148.

## Pyrimidine deoxyribonucleotide biosynthesis, UDP => dTTP (module M00938, complete in this genome)
1) UDP => dUDP. dUDP + Thioredoxin disulfide + H2O <=> Thioredoxin + UDP (R02018, EC 1.17.4.1). Catalysed by ribonucleoside-diphosphate reductase subunit M1: 122072002, 122074597; ribonucleoside-diphosphate reductase subunit M2: 122057365, 122081210, 122093168.
2) dUDP <=> dUTP. ATP + dUDP <=> ADP + dUTP (R02331, EC 2.7.4.6). Catalysed by nucleoside-diphosphate kinase: 122060886, 122076020, 122081468.
3) dUTP => dUMP. dUTP + H2O <=> dUMP + Diphosphate (R02100, EC 3.6.1.23). Catalysed by dUTP diphosphatase: 122093223.
4) dUMP => dTMP. dUMP + 5,10-Methylenetetrahydrofolate <=> Dihydrofolate + dTMP (R02101, EC 2.1.1.45). Catalysed by dihydrofolate reductase / thymidylate synthase: 122063099.
5) dTMP => dTDP. ATP + dTMP <=> ADP + dTDP (R02094, EC 2.7.4.9). Catalysed by dTMP kinase: 122077114, 122077115.
6) dTDP <=> dTTP. ATP + dTDP <=> ADP + dTTP (R02093, EC 2.7.4.6). Catalysed by nucleoside-diphosphate kinase: 122060886, 122076020, 122081468.

## Pyrimidine ribonucleotide biosynthesis, UMP => UDP/UTP,CDP/CTP (module M00052, complete in this genome)
1) UMP <=> UDP. ATP + UMP <=> ADP + UDP (R00158, EC 2.7.4.14, 2.7.4.22). Catalysed by uridylate kinase: 122073182; UMP-CMP kinase: 122063041, 122075379, 122081330, 122082499, 122085810.
2) UDP <=> UTP. ATP + UDP <=> ADP + UTP (R00156, EC 2.7.4.6). Catalysed by nucleoside-diphosphate kinase: 122060886, 122076020, 122081468.
3) UTP => CTP. ATP + UTP + Ammonia <=> ADP + Orthophosphate + CTP (R00571, EC 6.3.4.2). Catalysed by CTP synthase: 122058185, 122088915, 122091751. Alternatively: ATP + UTP + L-Glutamine + H2O <=> ADP + Orthophosphate + CTP + L-Glutamate (R00573, EC 6.3.4.2). Catalysed by CTP synthase: 122058185, 122088915, 122091751.
4) CTP <=> CDP. ATP + CDP <=> ADP + CTP (R00570, EC 2.7.4.6). Catalysed by nucleoside-diphosphate kinase: 122060886, 122076020, 122081468.

## Deoxyribonucleotide biosynthesis, ADP/GDP/CDP/UDP => dATP/dGTP/dCTP/dUTP (module M00053, complete in this genome)
1) ADP => dADP. dADP + Thioredoxin disulfide + H2O <=> Thioredoxin + ADP (R02017, EC 1.17.4.1). Catalysed by ribonucleoside-diphosphate reductase subunit M1: 122072002, 122074597; ribonucleoside-diphosphate reductase subunit M2: 122057365, 122081210, 122093168.
2) dADP => dATP. ATP + dADP <=> ADP + dATP (R01137, EC 2.7.4.6). Catalysed by nucleoside-diphosphate kinase: 122060886, 122076020, 122081468.
3) New starting compound: GDP => dGDP. dGDP + Thioredoxin disulfide + H2O <=> GDP + Thioredoxin (R02019, EC 1.17.4.1). Catalysed by ribonucleoside-diphosphate reductase subunit M1: 122072002, 122074597; ribonucleoside-diphosphate reductase subunit M2: 122057365, 122081210, 122093168.
4) dGDP => dGTP. ATP + dGDP <=> ADP + dGTP (R01857, EC 2.7.4.6). Catalysed by nucleoside-diphosphate kinase: 122060886, 122076020, 122081468.
5) New starting compound: CDP => dCDP. dCDP + Thioredoxin disulfide + H2O <=> Thioredoxin + CDP (R02024, EC 1.17.4.1). Catalysed by ribonucleoside-diphosphate reductase subunit M1: 122072002, 122074597; ribonucleoside-diphosphate reductase subunit M2: 122057365, 122081210, 122093168.
6) dCDP <=> dCTP. ATP + dCDP <=> ADP + dCTP (R02326, EC 2.7.4.6). Catalysed by nucleoside-diphosphate kinase: 122060886, 122076020, 122081468.
7) New starting compound: UDP => dUDP. Reaction R02018 (122072002, 122074597, 122057365, 122081210, 122093168), as in step 1 of module M00938.
8) dUDP <=> dUTP. Reaction R02331 (122060886, 122076020, 122081468), as in step 2 of module M00938.

## Further reactions
* L-Glutamine => Carbamoyl phosphate. 2 ATP + L-Glutamine + HCO3- + H2O <=> 2 ADP + Orthophosphate + L-Glutamate + Carbamoyl phosphate (R00575, EC 6.3.5.5). Catalysed by carbamoyl-phosphate synthase large subunit: 122080971, 122086383; carbamoyl-phosphate synthase small subunit: 122058024, 122080950.
* Carbamoyl phosphate => N-Carbamoyl-L-aspartate. Carbamoyl phosphate + L-Aspartate <=> Orthophosphate + N-Carbamoyl-L-aspartate (R01397, EC 2.1.3.2). Catalysed by aspartate carbamoyltransferase catalytic subunit: 122081824.
* N-Carbamoyl-L-aspartate <=> (S)-Dihydroorotate. (S)-Dihydroorotate + H2O <=> N-Carbamoyl-L-aspartate (R01993, EC 3.5.2.3). Catalysed by dihydroorotase: 122094427.
* (S)-Dihydroorotate <=> Orotate. (S)-Dihydroorotate + Quinone <=> Orotate + Hydroquinone (R01868, EC 1.3.5.2). Catalysed by dihydroorotate dehydrogenase: 122076971, 122086685.
* Orotate + 5-Phospho-alpha-D-ribose 1-diphosphate <=> Orotidine 5'-phosphate. Orotidine 5'-phosphate + Diphosphate <=> Orotate + 5-Phospho-alpha-D-ribose 1-diphosphate (R01870, EC 2.4.2.10). Catalysed by uridine monophosphate synthetase: 122072802, 122087478.
* Orotidine 5'-phosphate => UMP. Orotidine 5'-phosphate <=> UMP + CO2 (R00965, EC 4.1.1.23). Catalysed by uridine monophosphate synthetase: 122072802, 122087478.
* Uracil => UMP. UMP + Diphosphate <=> Uracil + 5-Phospho-alpha-D-ribose 1-diphosphate (R00966, EC 2.4.2.9). Catalysed by uracil phosphoribosyltransferase: 122070454, 122086351.
* UMP => Uridine. UMP + H2O <=> Uridine + Orthophosphate (R00963, EC 3.1.3.5). Catalysed by 5'/3'-nucleotidase: 122066912, 122067486, 122071913, 122083550, 122091824.
* Uridine => UMP. ATP + Uridine <=> ADP + UMP (R00964, EC 2.7.1.48). Catalysed by uridine kinase: 122060992, 122066162, 122075954, 122079570, 122081862, 122093713.
* Uracil <=> Pseudouridine 5'-phosphate. Uracil + D-Ribose 5-phosphate <=> Pseudouridine 5'-phosphate + H2O (R01055, EC 4.2.1.70). Catalysed by pseudouridylate synthase: 122062747.
* Uridine => UMP. UTP + Uridine <=> UDP + UMP (R00967). Catalysed by uridine kinase: 122060992, 122066162, 122075954, 122079570, 122081862, 122093713.
* Uridine => UMP. GTP + Uridine <=> GDP + UMP (R00968, EC 2.7.1.48). Catalysed by uridine kinase: 122060992, 122066162, 122075954, 122079570, 122081862, 122093713.
* Uridine => UMP. ITP + Uridine <=> IDP + UMP (R00970). Catalysed by uridine kinase: 122060992, 122066162, 122075954, 122079570, 122081862, 122093713.
* Uridine => Uracil. Uridine + H2O <=> Uracil + D-Ribose (R01080, EC 3.2.2.3). Catalysed by uridine nucleosidase: 122086017, 122091032, 122094705, 122094707.
* Uridine => UMP. dGTP + Uridine <=> dGDP + UMP (R01880). Catalysed by uridine kinase: 122060992, 122066162, 122075954, 122079570, 122081862, 122093713.
* Uridine => UMP. dTTP + Uridine <=> dTDP + UMP (R02097). Catalysed by uridine kinase: 122060992, 122066162, 122075954, 122079570, 122081862, 122093713.
* Uridine => UMP. dCTP + Uridine <=> dCDP + UMP (R02327). Catalysed by uridine kinase: 122060992, 122066162, 122075954, 122079570, 122081862, 122093713.
* Uridine => UMP. dUTP + Uridine <=> dUDP + UMP (R02332). Catalysed by uridine kinase: 122060992, 122066162, 122075954, 122079570, 122081862, 122093713.
* UDP => UMP. UDP + H2O <=> UMP + Orthophosphate (R00155, EC 3.6.1.5). Catalysed by apyrase: 122068820, 122086959; apyrase: 122063590, 122081959.
* dUMP => dUDP. ATP + dUMP <=> ADP + dUDP (R02098, EC 2.7.4.9). Catalysed by dTMP kinase: 122077114, 122077115.
* dUMP => Deoxyuridine. dUMP + H2O <=> Deoxyuridine + Orthophosphate (R02102, EC 3.1.3.5, 3.1.3.89). Catalysed by 5'/3'-nucleotidase: 122066912, 122067486, 122071913, 122083550, 122091824; 5'-deoxynucleotidase: 122077968, 122079245.
* Deoxyuridine => dUMP. ATP + Deoxyuridine <=> ADP + dUMP (R02099, EC 2.7.1.21). Catalysed by thymidine kinase: 122060188, 122065988, 122068727, 122070332.
* dTMP => Thymidine. dTMP + H2O <=> Thymidine + Orthophosphate (R01569, EC 3.1.3.5, 3.1.3.89). Catalysed by 5'/3'-nucleotidase: 122066912, 122067486, 122071913, 122083550, 122091824; 5'-deoxynucleotidase: 122077968, 122079245.
* Thymidine => dTMP. ATP + Thymidine <=> ADP + dTMP (R01567, EC 2.7.1.21). Catalysed by thymidine kinase: 122060188, 122065988, 122068727, 122070332.
* dTDP => dTMP. dTDP + H2O <=> dTMP + Orthophosphate (R02092, EC 3.6.1.5). Catalysed by apyrase: 122068820, 122086959; apyrase: 122063590, 122081959.
* dTTP => dTDP. dTTP + H2O <=> dTDP + Orthophosphate (R02095, EC 3.6.1.5). Catalysed by apyrase: 122068820, 122086959; apyrase: 122063590, 122081959.
* dTTP => dTMP. dTTP + H2O <=> dTMP + Diphosphate (R11323, EC 3.6.1.9). Catalysed by ectonucleotide pyrophosphatase/phosphodiesterase family member 1/3: 122072230, 122080040.
* UTP => UDP. UTP + H2O <=> UDP + Orthophosphate (R00159, EC 3.6.1.5). Catalysed by apyrase: 122068820, 122086959; apyrase: 122063590, 122081959.
* UTP => UMP. UTP + H2O <=> UMP + Diphosphate (R00662, EC 3.6.1.9). Catalysed by ectonucleotide pyrophosphatase/phosphodiesterase family member 1/3: 122072230, 122080040.
* CTP => CMP. CTP + H2O <=> CMP + Diphosphate (R00515, EC 3.6.1.9). Catalysed by ectonucleotide pyrophosphatase/phosphodiesterase family member 1/3: 122072230, 122080040.
* Cytidine => CMP. ATP + Cytidine <=> ADP + CMP (R00513, EC 2.7.1.48). Catalysed by uridine kinase: 122060992, 122066162, 122075954, 122079570, 122081862, 122093713.
* CMP => Cytidine. CMP + H2O <=> Cytidine + Orthophosphate (R00511, EC 3.1.3.5, 3.1.3.91). Catalysed by 5'/3'-nucleotidase: 122066912, 122067486, 122071913, 122083550, 122091824; 7-methylguanosine nucleotidase: 122087233, 122087500.
* Cytidine => CMP. UTP + Cytidine <=> UDP + CMP (R00516). Catalysed by uridine kinase: 122060992, 122066162, 122075954, 122079570, 122081862, 122093713.
* CMP <=> CDP. ATP + CMP <=> ADP + CDP (R00512, EC 2.7.4.14). Catalysed by UMP-CMP kinase: 122063041, 122075379, 122081330, 122082499, 122085810.
* CDP => CMP. CDP + H2O <=> CMP + Orthophosphate (R00514, EC 3.6.1.5). Catalysed by apyrase: 122068820, 122086959; apyrase: 122063590, 122081959.
* dCTP => dCMP. dCTP + H2O <=> dCMP + Diphosphate (R01668, EC 3.6.1.12). Catalysed by dCTP diphosphatase: 122077484, 122088407, 122089863, 122092026.
* dCMP => dUMP. dCMP + H2O <=> dUMP + Ammonia (R01663, EC 3.5.4.12). Catalysed by dCMP deaminase: 122080073.
* dCMP => Deoxycytidine. dCMP + H2O <=> Deoxycytidine + Orthophosphate (R01664, EC 3.1.3.5, 3.1.3.89). Catalysed by 5'/3'-nucleotidase: 122066912, 122067486, 122071913, 122083550, 122091824; 5'-deoxynucleotidase: 122077968, 122079245.
* dCMP <=> dCDP. ATP + dCMP <=> ADP + dCDP (R01665, EC 2.7.4.14). Catalysed by UMP-CMP kinase: 122063041, 122075379, 122081330, 122082499, 122085810.
* 2'-Deoxy-5-hydroxymethylcytidine-5'-diphosphate => 2'-Deoxy-5-hydroxymethylcytidine-5'-triphosphate. 2'-Deoxy-5-hydroxymethylcytidine-5'-diphosphate + ATP <=> 2'-Deoxy-5-hydroxymethylcytidine-5'-triphosphate + ADP (R00139, EC 2.7.4.6). Catalysed by nucleoside-diphosphate kinase: 122060886, 122076020, 122081468.
* Deoxycytidine => Deoxyuridine. Deoxycytidine + H2O <=> Deoxyuridine + Ammonia (R02485, EC 3.5.4.5). Catalysed by cytidine deaminase: 122057504, 122079372, 122079510.
* Cytidine => CMP. GTP + Cytidine <=> GDP + CMP (R00517, EC 2.7.1.48). Catalysed by uridine kinase: 122060992, 122066162, 122075954, 122079570, 122081862, 122093713.
* Cytidine => CMP. dATP + Cytidine <=> dADP + CMP (R01548). Catalysed by uridine kinase: 122060992, 122066162, 122075954, 122079570, 122081862, 122093713.
* Cytidine => Uridine. Cytidine + H2O <=> Uridine + Ammonia (R01878, EC 3.5.4.5). Catalysed by cytidine deaminase: 122057504, 122079372, 122079510.
* Cytidine => CMP. dGTP + Cytidine <=> dGDP + CMP (R02091). Catalysed by uridine kinase: 122060992, 122066162, 122075954, 122079570, 122081862, 122093713.
* Cytidine => CMP. dCTP + Cytidine <=> dCDP + CMP (R02371). Catalysed by uridine kinase: 122060992, 122066162, 122075954, 122079570, 122081862, 122093713.
* Cytidine => CMP. dUTP + Cytidine <=> dUDP + CMP (R02372). Catalysed by uridine kinase: 122060992, 122066162, 122075954, 122079570, 122081862, 122093713.
* CTP => CDP. CTP + H2O <=> CDP + Orthophosphate (R00569, EC 3.6.1.5). Catalysed by apyrase: 122068820, 122086959; apyrase: 122063590, 122081959.
* P1,P4-Bis(5'-uridyl) tetraphosphate => UTP. P1,P4-Bis(5'-uridyl) tetraphosphate + H2O <=> UTP + UMP (R00969, EC 3.6.1.17). Catalysed by bis(5'-nucleosidyl)-tetraphosphatase: 122079071.
* 3'-UMP => Uridine. 3'-UMP + H2O <=> Uridine + Orthophosphate (R01877, EC 3.1.3.6). Catalysed by 5'/3'-nucleotidase: 122066912, 122067486, 122071913, 122083550, 122091824.
* 3'-CMP => Cytidine. 3'-CMP + H2O <=> Cytidine + Orthophosphate (R02370, EC 3.1.3.6). Catalysed by 5'/3'-nucleotidase: 122066912, 122067486, 122071913, 122083550, 122091824.

## Compounds on the reference map, across all species
UDP; DNA; RNA; CMP; CTP; L-Glutamine; UTP; Urea; beta-Alanine; UMP; Uracil; CDP; 5-Phospho-alpha-D-ribose 1-diphosphate; Carbamoyl phosphate; Thymine; Thymidine; 3-Oxopropanoate; dCMP; Orotate; Uridine; (S)-Dihydroorotate; dTDP; dTMP; dUMP; Cytosine; Malonate; 5,6-Dihydrouracil; N-Carbamoyl-L-aspartate; dCTP; dTTP; dUTP; Cytidine; Deoxyuridine; 2-Deoxy-D-ribose 1-phosphate; dCDP; Barbiturate; Deoxycytidine; 3',5'-Cyclic CMP; 3-Hydroxypropanoate; Orotidine 5'-phosphate; Pseudouridine 5'-phosphate; (R)-3-Amino-2-methylpropanoate; dUDP; 3'-UMP; Carbamate; Pseudouridine; Methylmalonate; 2',3'-Cyclic CMP; 2',3'-Cyclic UMP; 5-Methylcytosine; 3-Ureidopropionate; 5-Hydroxymethyldeoxycytidylate; 5-Methylbarbiturate; 3'-CMP; P1,P4-Bis(5'-uridyl) tetraphosphate; 2'-Deoxy-5-hydroxymethylcytidine-5'-diphosphate; 2'-Deoxy-5-hydroxymethylcytidine-5'-triphosphate; 3-Oxo-3-ureidopropanoate; (Z)-3-Ureidoacrylate peracid; (Z)-3-Peroxyaminoacrylate; Aminoacrylate; Ureidoacrylate; 3-Oxo-3-ureidoisobutyrate; (R)-5,6-Dihydrothymine; (R)-3-Ureidoisobutyrate; 3',5'-Cyclic UMP

## Modules complete in this genome
* Pyrimidine degradation, uracil => beta-alanine, thymine => 3-aminoisobutanoate (M00046)
* Pyrimidine ribonucleotide biosynthesis, UMP => UDP/UTP,CDP/CTP (M00052)
* Deoxyribonucleotide biosynthesis, ADP/GDP/CDP/UDP => dATP/dGTP/dCTP/dUTP (M00053)
* Pyrimidine deoxyribonucleotide biosynthesis, UDP => dTTP (M00938)

## Related pathways
* Pentose phosphate pathway; Arginine biosynthesis; Alanine, aspartate and glutamate metabolism; Valine, leucine and isoleucine degradation; beta-Alanine metabolism
